Response to cold temperature

Organism: Rosa chinensis
Source: Plant Reactome R-RCH-8879007; GO: response to cold (GO:0009409)

Inferred computationally, by protein orthology, from the curated rice pathway; names of forms and residue numbers follow that pathway's proteins.

Parent pathway: Responses to stimuli: abiotic stimuli and stresses

Steps (the source gives no order; links and order are inferred where one step's product is used by another):

1. expression of MYB15 homolog
Outputs: LOC112197815
Takes place in: nucleoplasm
Followed by: step 2

2. expression of CBF1 homolog
Outputs: CBF1 homolog
Takes place in: nucleoplasm
Inhibited by: LOC112197815
Where:
  CBF1 homolog = any of Homologues of CBF1 homolog, Homologues of DREB1C, Homologues of DREB1G
  Homologues of CBF1 homolog = any of CBF1 homolog (LOC112173117), CBF1 homolog (LOC112178979)
  Homologues of DREB1C = any of LOC112179280, LOC112176588, LOC112176589, LOC112176591, LOC112173117, LOC112178979
  Homologues of DREB1G = any of DREB1G (LOC112179280), DREB1G (LOC112176588), DREB1G (LOC112176591), DREB1G (LOC112176589), DREB1G (LOC112173117), DREB1G (LOC112178979)
Followed by: step 3

3. expression of RAP2-1 homolog
Outputs: Homologues of RAP2.1 homolog
Takes place in: nucleoplasm
Positive regulators: CBF1 homolog
Where:
  Homologues of RAP2.1 homolog = any of LOC112188537, LOC112171867

4. expression of LOS2 homolog
Outputs: LOS2 homolog
Takes place in: nucleoplasm
Where:
  LOS2 homolog = any of LOS2 homolog (LOC112194724), LOC112194724

5. expression of CTB1
Outputs: LOC112164568
Takes place in: nucleoplasm

6. expression of FR6
Outputs: LOC112202813
Takes place in: nucleoplasm

Members (12): LOC112164568, LOC112171867, LOC112173117, LOC112176588, LOC112176589, LOC112176591, LOC112178979, LOC112179280, LOC112188537, LOC112194724, LOC112197815, LOC112202813